Menaquinone biosynthesis in Aquirufa nivalisilvae

Class: Quinol/quinone metabolism. Proteins placed by automatic annotation (unreviewed entries).

Sub-pathway: menaquinol from 1,4-dihydroxy-2-naphthoate
Step 1 of 2: 1,4-dihydroxy-2-naphthoate polyprenyltransferase (EC 2.5.1.74). Genes: menA (HME7025_01703, A0A2S2DVZ5)
  an all-trans-polyprenyl diphosphate + 1,4-dihydroxy-2-naphthoate + H(+) = a 2-demethylmenaquinol + CO2 + diphosphate [RHEA:26478]
Step 2 of 2: demethylmenaquinone methyltransferase (EC 2.1.1.163). Genes: menG (HME7025_02023, A0A2S2DX43)
  a 2-demethylmenaquinol + S-adenosyl-L-methionine = a menaquinol + S-adenosyl-L-homocysteine + H(+) [RHEA:42640]

Not placed at a step:
Member: 2-succinyl-5-enolpyruvyl-6-hydroxy-3-cyclohexene-1-carboxylic-acid synthase (EC 2.2.1.9). Genes: menD (HME7025_01601, A0A2S2DVK0)
  isochorismate + 2-oxoglutarate + H(+) = 5-enolpyruvoyl-6-hydroxy-2-succinyl-cyclohex-3-ene-1-carboxylate + CO2 [RHEA:25593]
Member: 1,4-dihydroxy-2-naphthoyl-CoA synthase (EC 4.1.3.36). Genes: menB (HME7025_01489, A0A2S2DVD9)
  2-succinylbenzoyl-CoA + H(+) = 1,4-dihydroxy-2-naphthoyl-CoA + H2O [RHEA:26562]
